Carbohydrate-active enzymes of one genome, by CAZy family (locus or protein name [GenBank protein]).
Glycoside Hydrolases (GH) in 43 proteins; GlycosylTransferases (GT) in 59 proteins; Polysaccharide Lyases (PL) in 1 proteins; Carbohydrate Esterases (CE) in 22 proteins; Carbohydrate-Binding Modules (CBM) in 5 proteins

GH1
  K5L12_24690 [QZY45362.1]
GH3
  K5L12_01945 [QZY46569.1]
GH5
  K5L12_28510 [QZY49334.1]
GH6
  K5L12_28695 [QZY46076.1]
GH8
  K5L12_23840 [QZY45210.1]
GH13
  K5L12_13115 [QZY48540.1]
  K5L12_14435 (TreY) [QZY48774.1]
  K5L12_15625 [QZY43772.1]
  K5L12_16800 [QZY43980.1]
  K5L12_25460 (TreS) [QZY45501.1]
GH15
  K5L12_19775 [QZY44493.1]
GH16
  K5L12_14190 [QZY49078.1]
  K5L12_13885 [QZY49072.1]
  K5L12_02725 [QZY46706.1]
  K5L12_01705 [QZY46526.1]
  K5L12_01390 [QZY46472.1]
GH18+CBM2+CBM2+GH5
  K5L12_03555 [QZY48890.1]
GH38
  K5L12_06405 [QZY47354.1]
GH57
  K5L12_10895 [QZY48154.1]
GH63
  K5L12_29305 [QZY46184.1]
GH64
  K5L12_23210 [QZY45099.1]
GH65
  K5L12_20860 (OtsB) [QZY44681.1]
  K5L12_28250 [QZY45997.1]
GH76
  K5L12_03115 [QZY46776.1]
GH77
  K5L12_16200 (MalQ) [QZY43879.1]
GH87
  K5L12_08775 (fragment) [QZY47780.1]
GH130
  K5L12_05510 [QZY47197.1]
GH140
  K5L12_01690 [QZY46523.1]
GH178
  K5L12_28075 [QZY45964.1]
GH183
  K5L12_25470 [QZY45503.1]
  K5L12_26920 [QZY45768.1]
GHnc
  K5L12_29080 [QZY49341.1]
  K5L12_21995 [QZY44881.1]
  K5L12_18945 [QZY44356.1]
  K5L12_20105 [QZY44551.1]
  K5L12_01195 [QZY46437.1]
  K5L12_20100 [QZY44550.1]
  K5L12_23395 [QZY45130.1]
GT1
  K5L12_12560 [QZY48447.1]
  K5L12_09795 [QZY47965.1]
  K5L12_23960 [QZY45233.1]
  K5L12_20465 [QZY44614.1]
  K5L12_20460 [QZY44613.1]
GT2
  K5L12_13890 [QZY49073.1]
  K5L12_13870 [QZY48671.1]
  K5L12_01715 [QZY48856.1]
  K5L12_13875 [QZY48672.1]
  K5L12_27695 [QZY45898.1]
  K5L12_08555 [QZY47743.1]
  K5L12_27545 [QZY45875.1]
  K5L12_08880 [QZY47800.1]
  K5L12_06490 [QZY47368.1]
  K5L12_17575 [QZY44114.1]
  K5L12_00865 [QZY46381.1]
  K5L12_23850 [QZY45212.1]
  K5L12_06715 (MftF) [QZY47410.1]
  K5L12_01745 [QZY46533.1]
  K5L12_04380 [QZY47003.1]
  K5L12_06705 (MftF) [QZY47408.1]
  K5L12_25265 [QZY45466.1]
GT4
  K5L12_25840 [QZY49288.1]
  K5L12_13190 [QZY49060.1]
  K5L12_28085 [QZY49326.1]
  K5L12_10890 [QZY48153.1]
  K5L12_25805 [QZY45563.1]
  K5L12_08770 [QZY47779.1]
  K5L12_05110 [QZY47127.1]
  K5L12_04030 (MshA) [QZY46937.1]
  K5L12_05500 [QZY47195.1]
  K5L12_01870 [QZY46557.1]
  K5L12_01260 (GlgA) [QZY46449.1]
  K5L12_05450 [QZY47188.1]
  K5L12_25810 [QZY45564.1]
  K5L12_06235 [QZY47323.1]
  K5L12_15495 [QZY43746.1]
  K5L12_08610 [QZY47753.1]
  K5L12_25820 [QZY45565.1]
  K5L12_18200 [QZY44229.1]
GT20
  K5L12_25540 [QZY45515.1]
GT28
  K5L12_18065 (MurG) [QZY44202.1]
GT35
  K5L12_06105 [QZY47300.1]
  K5L12_16795 (GlgP) [QZY43979.1]
GT39
  K5L12_23585 [QZY45165.1]
GT51
  K5L12_05580 (Pona2) [QZY47210.1]
  K5L12_26685 (Pona2) [QZY45723.1]
  K5L12_29230 [QZY46169.1]
GT53
  K5L12_27610 [QZY49313.1]
  K5L12_27605 [QZY45884.1]
  K5L12_27600 [QZY45883.1]
GT81
  K5L12_01280 [QZY46452.1]
GT85
  K5L12_27595 [QZY49312.1]
GT87
  K5L12_01490 [QZY48850.1]
  K5L12_18165 [QZY44222.1]
GT89
  K5L12_27680 [QZY49316.1]
GT119
  K5L12_18070 (FtsW) [QZY44203.1]
  K5L12_00105 [QZY46239.1]
GT121
  K5L12_25825 [QZY45566.1]
PL1
  K5L12_29030 [QZY46138.1]
CE1
  K5L12_09780 [QZY47963.1]
  K5L12_27230 [QZY49306.1]
  K5L12_04585 [QZY47036.1]
  K5L12_15105 [QZY43679.1]
  K5L12_15635 [QZY43774.1]
  K5L12_06095 [QZY47298.1]
  K5L12_28900 [QZY46113.1]
  K5L12_27675 [QZY45895.1]
  K5L12_27670 [QZY45894.1]
CE4
  K5L12_22720 [QZY45009.1]
  K5L12_16080 [QZY43858.1]
CE5
  K5L12_09895 [QZY48995.1]
  K5L12_17185 [QZY49134.1]
  K5L12_28470 [QZY46036.1]
  K5L12_07455 [QZY47543.1]
  K5L12_07460 [QZY47544.1]
  K5L12_02345 [QZY46638.1]
  K5L12_28525 [QZY46045.1]
  K5L12_15855 [QZY43814.1]
  K5L12_07450 [QZY47542.1]
CE14
  K5L12_22795 (McA) [QZY45021.1]
  K5L12_01415 (MshB) [QZY46477.1]
CBM48+GH13
  K5L12_14430 (TreZ) [QZY48773.1]
  K5L12_14440 (GlgX) [QZY48775.1]
  K5L12_16805 (GlgB) [QZY43981.1]
  K5L12_28145 (GlgX) [QZY45977.1]

This is Mycolicibacterium austroafricanum MYC223.